Gut microbiome atlas model msp_0569: Biosynthesis of 12-, 14- and 16-membered macrolides
Organism: Anaerotruncus sp. CAG:528 (metagenomic species pangenome msp_0569)
4 reactions.
The model file names no subsystems; reactions are grouped by the subsystem or pathway that their identifiers have in BiGG, VMH, KEGG or MetaCyc, so a group may be only a fragment of its pathway.

reaction | equation | compartment | EC | gene rule | PMID
rxn04333 | NADPH + H+ + 5-Oxoavermectin ''2a'' aglycone ⇌ NADP + Avermectin B2a aglycone | cytosol | - | - | -
rxn04334 | NADPH + H+ + 5-Oxoavermectin ''1a'' aglycone ⇌ NADP + Avermectin B1a aglycone | cytosol | - | - | -
rxn04335 | NADPH + H+ + 5-Oxoavermectin ''2b'' aglycone ⇌ NADP + Avermectin B2b aglycone | cytosol | - | - | -
rxn04336 | NADPH + H+ + 5-Oxoavermectin ''1b'' aglycone ⇌ NADP + Avermectin B1b aglycone | cytosol | - | - | -